Tetrahydrofolylpolyglutamate biosynthesis in Vireo altiloquus

Class: Cofactor biosynthesis. Proteins placed by automatic annotation (unreviewed entries).

Member: tetrahydrofolate synthase (EC 6.3.2.17). Genes: Fpgs (VIRALT_R12691, A0A7K5L2T2)
  (6S)-5,6,7,8-tetrahydrofolyl-(gamma-L-Glu)(n) + L-glutamate + ATP = (6S)-5,6,7,8-tetrahydrofolyl-(gamma-L-Glu)(n+1) + ADP + phosphate + H(+) [RHEA:10580]
